Organism: Sulfidibacter corallicola M133, genome GCF_017498545.1 (Acidobacteriota); 6 of 7 orthologous groups of one pathway present.

- NqrA, Na+-transporting NADH:ubiquinone oxidoreductase, subunit NqrA (COG1726; EC 7.2.1.1): J3U87_RS11945 (WP_237383266.1, 448 aa)
  a ubiquinone + n Na(+)(in) + NADH + H(+) = a ubiquinol + n Na(+)(out) + NAD(+)
- NqrB, Na+-transporting NADH:ubiquinone oxidoreductase, subunit NqrB (COG1805; EC 7.2.1.1): J3U87_RS11950 (WP_237383267.1, 398 aa)
  a ubiquinone + n Na(+)(in) + NADH + H(+) = a ubiquinol + n Na(+)(out) + NAD(+)
- NqrC, Na+-transporting NADH:ubiquinone oxidoreductase, subunit NqrC (COG2869; EC 7.2.1.1): J3U87_RS11955 (WP_237383268.1, 277 aa)
  a ubiquinone + n Na(+)(in) + NADH + H(+) = a ubiquinol + n Na(+)(out) + NAD(+)
- NqrD, Na+-transporting NADH:ubiquinone oxidoreductase, subunit NqrD (COG1347; EC 7.2.1.1): J3U87_RS11960 (WP_237383269.1, 223 aa)
  a ubiquinone + n Na(+)(in) + NADH + H(+) = a ubiquinol + n Na(+)(out) + NAD(+)
- NqrE, Na+-transporting NADH:ubiquinone oxidoreductase, subunit NqrE (COG2209; EC 7.2.1.1): J3U87_RS11965 (WP_237383270.1, 199 aa)
  a ubiquinone + n Na(+)(in) + NADH + H(+) = a ubiquinol + n Na(+)(out) + NAD(+)
- NqrF, Na+-transporting NADH:ubiquinone oxidoreductase, subunit NqrF (COG2871; EC 7.2.1.1): J3U87_RS11970 (WP_237383271.1, 407 aa)
  a ubiquinone + n Na(+)(in) + NADH + H(+) = a ubiquinol + n Na(+)(out) + NAD(+)
Not found in this genome: NqrM (COG2991)

Pathway or system: Na+-translocating NADH dehydrogenase.
